Organism: Leptolinea tardivitalis. Proteins placed by automatic annotation (unreviewed entries).

Sub-pathway: (R)-pantoate from 3-methyl-2-oxobutanoate
Step 1 of 2: 3-methyl-2-oxobutanoate hydroxymethyltransferase (EC 2.1.2.11). Genes: panB (ADM99_09490, A0A0N8GL72)
  (6R)-5,10-methylene-5,6,7,8-tetrahydrofolate + 3-methyl-2-oxobutanoate + H2O = 2-dehydropantoate + (6S)-5,6,7,8-tetrahydrofolate [RHEA:11824]
Step 2 of 2: 2-dehydropantoate 2-reductase (EC 1.1.1.169). Genes: ADM99_16695 (A0A0P6WJX9), ADM99_03370 (A0A0P6X1K8), ADM99_09495 (A0A0P6XJX5)
  (R)-pantoate + NADP(+) = 2-dehydropantoate + NADPH + H(+) [RHEA:16233]

Sub-pathway: (R)-pantothenate from (R)-pantoate and beta-alanine
Step 1 of 1: pantoate--beta-alanine ligase (AMP-forming) (EC 6.3.2.1). Genes: panC (ADM99_09500, A0A0P6XQH1)
  (R)-pantoate + beta-alanine + ATP = (R)-pantothenate + AMP + diphosphate + H(+) [RHEA:10912]

Pathway: (R)-pantothenate biosynthesis (cofactor biosynthesis) in Leptolinea tardivitalis.
